Pathway: Pentose and glucuronate interconversions - Methylobacterium terrae
KEGG pathway mtea00040
Organism: Methylobacterium terrae (Prokaryotes > Bacteria > Alphaproteobacteria > Methylobacterium)
Derived from the reference map by orthology, which does not show that the pathway is active here.
Class: Metabolism > Carbohydrate metabolism

[Reactions]
  UDP-glucose <=> UDP-glucuronate. UDP-glucose + H2O + 2 NAD+ <=> UDP-glucuronate + 2 NADH + 2 H+ (R00286, EC 1.1.1.22). Catalysed by UDPglucose 6-dehydrogenase: DK419_25070.
  D-Glucose 1-phosphate => UDP-glucose. UTP + D-Glucose 1-phosphate <=> Diphosphate + UDP-glucose (R00289, EC 2.7.7.9). Catalysed by UTP--glucose-1-phosphate uridylyltransferase: galU (DK419_21420).
  D-Tagaturonate => D-Altronate. D-Altronate + NAD+ <=> D-Tagaturonate + NADH + H+ (R02555, EC 1.1.1.58). Catalysed by tagaturonate reductase: DK419_24185.
  D-Xylose => D-Xylonolactone. D-Xylose + NAD+ <=> D-Xylonolactone + NADH + H+ (R01429, EC 1.1.1.175). Catalysed by D-xylose 1-dehydrogenase: DK419_01335.
  D-Xylonate <=> 2-Dehydro-3-deoxy-D-xylonate. D-Xylonate <=> 2-Dehydro-3-deoxy-D-xylonate + H2O (R02429, EC 4.2.1.82). Catalysed by xylonate dehydratase: DK419_21640.
  2,5-Dioxopentanoate => 2-Oxoglutarate. 2,5-Dioxopentanoate + NADP+ + H2O <=> 2-Oxoglutarate + NADPH + H+ (R00264, EC 1.2.1.26). Catalysed by 2,5-dioxopentanoate dehydrogenase: DK419_02890.
  4-Deoxy-L-threo-hex-4-enopyranuronate <=> 5-Dehydro-4-deoxy-D-glucuronate (R13196, EC 4.2.99.25). Catalysed by unsaturated pyranuronate lyase: DK419_24230.
  D-Ribulose 5-phosphate <=> D-Xylulose 5-phosphate (R01529, EC 5.1.3.1). Catalysed by ribulose-phosphate 3-epimerase: DK419_11875.
  D-Ribulose 1-phosphate <=> Glycerone phosphate + Glycolaldehyde (R12696, EC 4.1.2.17). Catalysed by L-fuculose-phosphate aldolase: DK419_09600.
